Glycogen biosynthesis in Tetrapyrgos nigripes

Class: Glycan biosynthesis. Proteins placed by automatic annotation (unreviewed entries).

Member: glycogen(starch) synthase (EC 2.4.1.11). Genes: D9758_010475 (A0A8H5D1B6)
  [(1->4)-alpha-D-glucosyl](n) + UDP-alpha-D-glucose = [(1->4)-alpha-D-glucosyl](n+1) + UDP + H(+) [RHEA:18549]
Other members. Genes: D9758_004810 (A0A8H5G664)
